Pyridoxal 5'-phosphate biosynthesis in Salibacterium salarium

Class: Cofactor biosynthesis. Proteins placed by automatic annotation (unreviewed entries).

Member: pyridoxal 5'-phosphate synthase (glutamine hydrolyzing) (EC 4.3.3.6). Genes: pdxS (D7Z54_30280, A0A428MU23), pdxS (D7Z54_29295, A0A428MUH4)
  aldehydo-D-ribose 5-phosphate + D-glyceraldehyde 3-phosphate + L-glutamine = pyridoxal 5'-phosphate + L-glutamate + phosphate + 3 H2O + H(+) [RHEA:31507]
Member: pyridoxal 5'-phosphate synthase (glutamine hydrolyzing) (EC 4.3.3.6); glutaminase (EC 3.5.1.2). Genes: pdxT (D7Z54_29290, A0A428MUF7)
  aldehydo-D-ribose 5-phosphate + D-glyceraldehyde 3-phosphate + L-glutamine = pyridoxal 5'-phosphate + L-glutamate + phosphate + 3 H2O + H(+) [RHEA:31507]
  L-glutamine + H2O = L-glutamate + NH4(+) [RHEA:15889]
